Cytoskeleton organisation > microtubular network > Kinesin microtubule-based motor protein activities > motor protein (Kinesin-14)
Oryza brachyantha, MapMan bin assignment (PLAZA 5.0)

Identifier: 20.1.3.12
Parent bin: Cytoskeleton organisation > microtubular network > Kinesin microtubule-based motor protein activities

Genes assigned to this bin (18):
LOC102709927, OB06G17000, OB04G35750, LOC102718656, OB05G23480, LOC102699365, OB03G11080, LOC102711596, LOC102711384, LOC102700989, LOC102709755, LOC102722757, OB01G20210, OB12G25720, OB01G19190, OB11G26820, LOC102711479, OB04G22830
